EMBL GEMs Moraxella ovis 199 55: Glycine and Serine Metabolism
Organism: Moraxella ovis 199 55
8 reactions and 10 genes.
The model file names no subsystems; reactions are grouped by the subsystem or pathway that their identifiers have in BiGG, VMH, KEGG or MetaCyc, so a group may be only a fragment of its pathway.

1. D-serine dehydrogenase
   NADP+ + D-Serine ⇌ 2-Aminomalonate semialdehyde + H+ + NADPH  (cytosol)
   Genes: WP_063513696.1

2. L-serine dehydrogenase, EC 1.1.1.276
   NADP+ + L-Serine ⇌ 2-Aminomalonate semialdehyde + H+ + NADPH  (cytosol)
   Genes: WP_063513696.1 or WP_063514102.1

3. Phosphoglycerate dehydrogenase, EC 1.1.1.95
   3-Phospho-D-glycerate + NAD+ → 3-Phosphohydroxypyruvate + H+ + NADH  (cytosol)
   Genes: WP_063514614.1

4. Phosphoserine transaminase, EC 2.6.1.52
   3-Phosphohydroxypyruvate + L-Glutamate → 2-Oxoglutarate + O-Phospho-L-serine  (cytosol)
   Genes: WP_063514014.1

5. Phosphoserine phosphatase (L-serine), EC 3.1.3.3
   H2O + O-Phospho-L-serine → Phosphate + L-Serine  (cytosol)
   Genes: WP_063513652.1 or WP_063513742.1

6. Glycine hydroxymethyltransferase, reversible, EC 2.1.2.1
   L-Serine + 5,6,7,8-Tetrahydrofolate ⇌ Glycine + H2O + 5,10-Methylenetetrahydrofolate  (cytosol)
   Genes: WP_063513477.1

7. Glycine C-acetyltransferase, EC 2.3.1.37
   Acetyl-CoA + Glycine ⇌ L-2-Amino-3-oxobutanoate + CoA  (cytosol)
   Genes: WP_063513365.1

8. L-serine deaminase, EC 4.3.1.19
   L-Serine → Ammonium + Pyruvate  (cytosol)
   Genes: WP_063513782.1 or WP_063514090.1